Phosphatidylinositol phosphate biosynthesis in Scyliorhinus torazame

Class: Phospholipid metabolism. Proteins placed by automatic annotation (unreviewed entries).

Member: phosphatidylinositol-4,5-bisphosphate 3-kinase (EC 2.7.1.153); non-specific serine/threonine protein kinase (EC 2.7.11.1); phosphatidylinositol 3-kinase (EC 2.7.1.137); phosphatidylinositol-4-phosphate 3-kinase (EC 2.7.1.154). Genes: scyTo_0017493 (A0A401PU59)
  a 1,2-diacyl-sn-glycero-3-phospho-(1D-myo-inositol-4,5-bisphosphate) + ATP = a 1,2-diacyl-sn-glycero-3-phospho-(1D-myo-inositol-3,4,5-trisphosphate) + ADP + H(+) [RHEA:21292]
  L-seryl-[protein] + ATP = O-phospho-L-seryl-[protein] + ADP + H(+) [RHEA:17989]
  a 1,2-diacyl-sn-glycero-3-phospho-(1D-myo-inositol) + ATP = a 1,2-diacyl-sn-glycero-3-phospho-(1D-myo-inositol-3-phosphate) + ADP + H(+) [RHEA:12709]
  a 1,2-diacyl-sn-glycero-3-phospho-(1D-myo-inositol 4-phosphate) + ATP = a 1,2-diacyl-sn-glycero-3-phospho-(1D-myo-inositol-3,4-bisphosphate) + ADP + H(+) [RHEA:18373]
Member: phosphatidylinositol-4,5-bisphosphate 3-kinase (EC 2.7.1.153). Genes: scyTo_0004990 (A0A401P0A6)
  a 1,2-diacyl-sn-glycero-3-phospho-(1D-myo-inositol-4,5-bisphosphate) + ATP = a 1,2-diacyl-sn-glycero-3-phospho-(1D-myo-inositol-3,4,5-trisphosphate) + ADP + H(+) [RHEA:21292]
  1-octadecanoyl-2-(5Z,8Z,11Z,14Z)-eicosatetraenoyl-sn-glycero-3-phospho-1D-myo-inositol 4,5-bisphosphate + ATP = 1-octadecanoyl-2-(5Z,8Z,11Z,14Z-eicosatetraenoyl)-sn-glycero-3-phospho-(1D-myo-inositol 3,4,5-triphosphate) + ADP + H(+) [RHEA:43396]
